Organism: Oryza alta
Source: MapMan bin assignment (PLAZA 5.0)

Metal cation transporter (27):
GWHGAZTO097644, GWHGAZTO058405, GWHGAZTO076513, GWHGAZTO061930, GWHGAZTO022026, GWHGAZTO088630, GWHGAZTO006529, GWHGAZTO079308, GWHGAZTO070369, GWHGAZTO075656, GWHGAZTO058484, GWHGAZTO006170, GWHGAZTO071526, GWHGAZTO009633, GWHGAZTO022008, GWHGAZTO030309, GWHGAZTO026620, GWHGAZTO073821, GWHGAZTO006169, GWHGAZTO039860, GWHGAZTO075974, GWHGAZTO026027, GWHGAZTO058851, GWHGAZTO000392, GWHGAZTO029633,
GWHGAZTO079997, GWHGAZTO058852

Metal cation transporter (6):
GWHGAZTO003679, GWHGAZTO004262, GWHGAZTO046592, GWHGAZTO056056, GWHGAZTO056602, GWHGAZTO093453

MapMan bin: Solute transport > channels > CorA family
Identifier: 24.3.3
Parent bin: Solute transport > channels
Child terms with annotated genes: Solute transport > channels > CorA family > metal cation transporter (MRS/MGT) (27); Solute transport > channels > CorA family > metal cation transporter (CorA) (6)
